Thiamine diphosphate biosynthesis in Helicobacter ailurogastricus

Class: Cofactor biosynthesis. Proteins placed by automatic annotation (unreviewed entries).

Sub-pathway: thiamine phosphate from 4-amino-2-methyl-5-diphosphomethylpyrimidine and 4-methyl-5-(2-phosphoethyl)-thiazole
Step 1 of 1: thiamine phosphate synthase (EC 2.5.1.3). Genes: thiE (HAL011_16370, A0A0K2XAV7)
  2-[(2R,5Z)-2-carboxy-4-methylthiazol-5(2H)-ylidene]ethyl phosphate + 4-amino-2-methyl-5-(diphosphooxymethyl)pyrimidine + 2 H(+) = thiamine phosphate + CO2 + diphosphate [RHEA:47844]
  2-(2-carboxy-4-methylthiazol-5-yl)ethyl phosphate + 4-amino-2-methyl-5-(diphosphooxymethyl)pyrimidine + 2 H(+) = thiamine phosphate + CO2 + diphosphate [RHEA:47848]
  4-methyl-5-(2-phosphooxyethyl)-thiazole + 4-amino-2-methyl-5-(diphosphooxymethyl)pyrimidine + H(+) = thiamine phosphate + diphosphate [RHEA:22328]

Sub-pathway: thiamine diphosphate from thiamine phosphate
Step 1 of 1: thiamine-phosphate kinase (EC 2.7.4.16). Genes: thiL (HAL011_05360, A0A0K2X5G9)
  thiamine phosphate + ATP = thiamine diphosphate + ADP [RHEA:15913]

Not placed at a step:
Member: phosphomethylpyrimidine synthase (EC 4.1.99.17). Genes: thiC (HAL011_04860, A0A0K2XE51)
  5-amino-1-(5-phospho-beta-D-ribosyl)imidazole + S-adenosyl-L-methionine = 4-amino-2-methyl-5-(phosphooxymethyl)pyrimidine + CO + 5'-deoxyadenosine + formate + L-methionine + 3 H(+) [RHEA:24840]
Member: thiazole synthase (EC 2.8.1.10). Genes: thiG (HAL011_04640, A0A0K2XI01)
  [ThiS sulfur-carrier protein]-C-terminal-Gly-aminoethanethioate + 2-iminoacetate + 1-deoxy-D-xylulose 5-phosphate = [ThiS sulfur-carrier protein]-C-terminal Gly-Gly + 2-[(2R,5Z)-2-carboxy-4-methylthiazol-5(2H)-ylidene]ethyl phosphate + 2 H2O + H(+) [RHEA:26297]
